Ribosome 30S subunit in Caldimicrobium thiodismutans TF1

Genome GCF_001548275.1 (Thermodesulfobacteriota); 21 of 21 orthologous groups present.

- RpsA, Ribosomal protein S1 (COG0539): THC_RS08230 (WP_068515985.1, 556 aa)
- RpsB, Ribosomal protein S2 (COG0052): THC_RS03390 (WP_068513348.1, 282 aa)
- RpsC, Ribosomal protein S3 (COG0092): THC_RS08410 (WP_068516091.1, 220 aa)
- RpsD, Ribosomal protein S4 or related protein (COG0522): THC_RS08515 (WP_068516149.1, 210 aa)
- RpsE, Ribosomal protein S5 (COG0098): THC_RS08465 (WP_068516122.1, 167 aa)
- RpsF, Ribosomal protein S6 (COG0360): THC_RS04330 (WP_068513846.1, 111 aa)
- RpsG, Ribosomal protein S7 (COG0049): THC_RS08360 (WP_068516066.1, 157 aa)
- RpsH, Ribosomal protein S8 (COG0096): THC_RS08450 (WP_068516114.1, 131 aa)
- RpsI, Ribosomal protein S9 (COG0103): THC_RS08725 (WP_068516273.1, 129 aa)
- RpsJ, Ribosomal protein S10 (COG0051): THC_RS08375 (WP_167344349.1, 102 aa)
- RpsK, Ribosomal protein S11 (COG0100): THC_RS08510 (WP_068516146.1, 126 aa)
- RpsL, Ribosomal protein S12 (COG0048): THC_RS08355 (WP_068516063.1, 126 aa)
- RpsM, Ribosomal protein S13 (COG0099): THC_RS08505 (WP_068516143.1, 122 aa)
- RpsN, Ribosomal protein S14 (COG0199): THC_RS08445 (WP_068516112.1, 61 aa)
- RpsO, Ribosomal protein S15P/S13E (COG0184): THC_RS00635 (WP_068511860.1, 89 aa)
- RpsP, Ribosomal protein S16 (COG0228): THC_RS03990 (WP_068513668.1, 80 aa)
- RpsQ, Ribosomal protein S17 (COG0186): THC_RS08425 (WP_068516099.1, 94 aa)
- RpsR, Ribosomal protein S18 (COG0238): THC_RS04335 (WP_068513849.1, 84 aa)
- RpsS, Ribosomal protein S19 (COG0185): THC_RS08400 (WP_068516083.1, 95 aa)
- RpsT, Ribosomal protein S20 (COG0268): THC_RS05765 (WP_068514625.1, 98 aa)
- RpsU, Ribosomal protein S21 (COG0828): THC_RS08150 (WP_068515942.1, 69 aa)
